UMP biosynthesis via salvage pathway in Legionella tucsonensis

Class: Pyrimidine metabolism. Proteins placed by automatic annotation (unreviewed entries).

Sub-pathway: UMP from uracil
Step 1 of 1: uracil phosphoribosyltransferase (EC 2.4.2.9). Genes: upp (Ltuc_2179, A0A0W0ZZ04)
  UMP + diphosphate = 5-phospho-alpha-D-ribose 1-diphosphate + uracil [RHEA:13017]

Sub-pathway: UMP from uridine
Step 1 of 1: uridine/cytidine kinase (EC 2.7.1.48). Genes: udk (Ltuc_1530, A0A0W0ZY28)
  cytidine + ATP = CMP + ADP + H(+) [RHEA:24674]
  uridine + ATP = UMP + ADP + H(+) [RHEA:16825]
